Organism: Oscillochloris trichoides DG-6. Proteins placed by automatic annotation (unreviewed entries).

Sub-pathway: UDP-alpha-D-glucuronate from UDP-alpha-D-glucose
Step 1 of 1: UDP-glucose 6-dehydrogenase (EC 1.1.1.22). Genes: OSCT_0909 (E1IC58)
  UDP-alpha-D-glucose + 2 NAD(+) + H2O = UDP-alpha-D-glucuronate + 2 NADH + 3 H(+) [RHEA:23596]

Pathway: UDP-alpha-D-glucuronate biosynthesis (nucleotide-sugar biosynthesis) in Oscillochloris trichoides DG-6.
